Aminoacyl-tRNA biosynthesis - Neisseria zalophi
KEGG pathway nzl00970
Organism: Neisseria zalophi (Prokaryotes > Bacteria > Betaproteobacteria > Neisseria)
The steps and any description are KEGG's general ones. This genome's genes are matched to them by orthology.
Only part of this genome's gene assignments is listed here.
Class: Genetic Information Processing > Translation

Reactions:
L-Tyrosine => L-Tyrosyl-tRNA(Tyr). ATP + L-Tyrosine + tRNA(Tyr) <=> AMP + Diphosphate + L-Tyrosyl-tRNA(Tyr) (R02918, EC 6.1.1.1). Catalysed by tyrosyl-tRNA synthetase: D0T92_11250.
L-Alanine => L-Alanyl-tRNA. ATP + L-Alanine + tRNA(Ala) <=> AMP + Diphosphate + L-Alanyl-tRNA (R03038, EC 6.1.1.7). Catalysed by alanyl-tRNA synthetase: D0T92_09305.
L-Arginine => L-Arginyl-tRNA(Arg). ATP + L-Arginine + tRNA(Arg) <=> AMP + Diphosphate + L-Arginyl-tRNA(Arg) (R03646, EC 6.1.1.19). Catalysed by arginyl-tRNA synthetase: D0T92_03140.
L-Asparaginyl-tRNA(Asn) => L-Aspartyl-tRNA(Asn). L-Asparaginyl-tRNA(Asn) + L-Glutamate + Orthophosphate + ADP <=> L-Aspartyl-tRNA(Asn) + L-Glutamine + ATP + H2O (R04212, EC 6.3.5.6). Catalysed by aspartyl-tRNA(Asn)/glutamyl-tRNA(Gln) amidotransferase subunit A: gatA (D0T92_08260); aspartyl-tRNA(Asn)/glutamyl-tRNA(Gln) amidotransferase subunit B: gatB (D0T92_08270); aspartyl-tRNA(Asn)/glutamyl-tRNA(Gln) amidotransferase subunit C: gatC (D0T92_08255).
L-Cysteine => L-Cysteinyl-tRNA(Cys). ATP + L-Cysteine + tRNA(Cys) <=> AMP + Diphosphate + L-Cysteinyl-tRNA(Cys) (R03650, EC 6.1.1.16). Catalysed by cysteinyl-tRNA synthetase: D0T92_10985.
L-Glutamine => Glutaminyl-tRNA. ATP + L-Glutamine + tRNA(Gln) <=> AMP + Diphosphate + Glutaminyl-tRNA (R03652, EC 6.1.1.18). Catalysed by glutaminyl-tRNA synthetase: D0T92_04435.
Glutaminyl-tRNA => L-Glutamyl-tRNA(Gln). Glutaminyl-tRNA + L-Glutamate + Orthophosphate + ADP <=> L-Glutamyl-tRNA(Gln) + L-Glutamine + ATP + H2O (R03905, EC 6.3.5.7). Catalysed by aspartyl-tRNA(Asn)/glutamyl-tRNA(Gln) amidotransferase subunit A: gatA; aspartyl-tRNA(Asn)/glutamyl-tRNA(Gln) amidotransferase subunit B: gatB; aspartyl-tRNA(Asn)/glutamyl-tRNA(Gln) amidotransferase subunit C: gatC.
Glycine => Glycyl-tRNA(Gly). ATP + Glycine + tRNA(Gly) <=> AMP + Diphosphate + Glycyl-tRNA(Gly) (R03654, EC 6.1.1.14). Catalysed by glycyl-tRNA synthetase alpha chain: glyQ (D0T92_11080); glycyl-tRNA synthetase beta chain: D0T92_11100.
L-Histidine => L-Histidyl-tRNA(His). ATP + L-Histidine + tRNA(His) <=> AMP + Diphosphate + L-Histidyl-tRNA(His) (R03655, EC 6.1.1.21). Catalysed by histidyl-tRNA synthetase: D0T92_05555.
L-Isoleucine => L-Isoleucyl-tRNA(Ile). ATP + L-Isoleucine + tRNA(Ile) <=> AMP + Diphosphate + L-Isoleucyl-tRNA(Ile) (R03656, EC 6.1.1.5). Catalysed by isoleucyl-tRNA synthetase: D0T92_10755.
L-Leucine => L-Leucyl-tRNA. ATP + L-Leucine + tRNA(Leu) <=> AMP + Diphosphate + L-Leucyl-tRNA (R03657, EC 6.1.1.4). Catalysed by leucyl-tRNA synthetase: D0T92_01555.
L-Lysine => L-Lysyl-tRNA. ATP + L-Lysine + tRNA(Lys) <=> AMP + Diphosphate + L-Lysyl-tRNA (R03658, EC 6.1.1.6). Catalysed by lysyl-tRNA synthetase, class II: lysS (D0T92_01130).
L-Methionine => L-Methionyl-tRNA. ATP + L-Methionine + tRNA(Met) <=> AMP + Diphosphate + L-Methionyl-tRNA (R03659, EC 6.1.1.10). Catalysed by methionyl-tRNA synthetase: D0T92_02355.
L-Methionyl-tRNA + 10-Formyltetrahydrofolate <=> Tetrahydrofolate + N-Formylmethionyl-tRNA (R03940, EC 2.1.2.9). Catalysed by methionyl-tRNA formyltransferase: D0T92_03400.
L-Phenylalanine => L-Phenylalanyl-tRNA(Phe). ATP + L-Phenylalanine + tRNA(Phe) <=> AMP + Diphosphate + L-Phenylalanyl-tRNA(Phe) (R03660, EC 6.1.1.20). Catalysed by phenylalanyl-tRNA synthetase alpha chain: D0T92_03340; phenylalanyl-tRNA synthetase beta chain: D0T92_03350.
L-Proline => L-Prolyl-tRNA(Pro). ATP + L-Proline + tRNA(Pro) <=> AMP + Diphosphate + L-Prolyl-tRNA(Pro) (R03661, EC 6.1.1.15). Catalysed by prolyl-tRNA synthetase: D0T92_04695.
L-Serine => L-Seryl-tRNA(Ser). ATP + L-Serine + tRNA(Ser) <=> AMP + Diphosphate + L-Seryl-tRNA(Ser) (R03662, EC 6.1.1.11). Catalysed by seryl-tRNA synthetase: D0T92_03815.
L-Threonine => L-Threonyl-tRNA(Thr). ATP + L-Threonine + tRNA(Thr) <=> AMP + Diphosphate + L-Threonyl-tRNA(Thr) (R03663, EC 6.1.1.3). Catalysed by threonyl-tRNA synthetase: D0T92_09730.
L-Tryptophan => L-Tryptophanyl-tRNA(Trp). ATP + L-Tryptophan + tRNA(Trp) <=> AMP + Diphosphate + L-Tryptophanyl-tRNA(Trp) (R03664, EC 6.1.1.2). Catalysed by tryptophanyl-tRNA synthetase: trpS (D0T92_10270).
L-Valine => L-Valyl-tRNA(Val). ATP + L-Valine + tRNA(Val) <=> AMP + Diphosphate + L-Valyl-tRNA(Val) (R03665, EC 6.1.1.9). Catalysed by valyl-tRNA synthetase: D0T92_10650.
L-Aspartate => L-Aspartyl-tRNA(Asp). tRNA(Asp) + L-Aspartate + ATP <=> L-Aspartyl-tRNA(Asp) + Diphosphate + AMP (R05577, EC 6.1.1.12). Catalysed by aspartyl-tRNA synthetase: D0T92_09365.
L-Glutamate => L-Glutamyl-tRNA(Glu). tRNA(Glu) + L-Glutamate + ATP <=> L-Glutamyl-tRNA(Glu) + Diphosphate + AMP (R05578, EC 6.1.1.17). Catalysed by glutamyl-tRNA synthetase: D0T92_01135.
L-Serine => L-Seryl-tRNA(Sec). ATP + L-Serine + tRNA(Sec) <=> AMP + Diphosphate + L-Seryl-tRNA(Sec) (R08218, EC 6.1.1.11). Catalysed by seryl-tRNA synthetase: D0T92_03815.
